AGORA2 Vibrio shilonii AK1: Glyoxylate and dicarboxylate metabolism
Organism: Vibrio shilonii AK1
11 reactions and 15 genes.

reaction | equation | compartment | EC | gene rule | PMID
3HBCOAOX: (R)-3-Hydroxybutanoyl-CoA:NADP+ oxidoreductase | (R)-3-hydroxybutanoyl-CoA(4-) + NADP+ <=> Acetoacetyl-CoA + H+ + NADPH | cytosol | - | Vibrio_shilonii_AK1__.RAST.CDS.2523 | -
FDH: Formate Dehydrogenase | Formate + NAD+ => CO2 + NADH | cytosol | 1.2.1.2 | Vibrio_shilonii_AK1__.RAST.CDS.620 | -
GLXS: Glyoxylate synthase, reversible | CoA + H+ + L-malate <=> Acetyl-CoA + glyoxylate + H2O | cytosol | 2.3.3.9 | Vibrio_shilonii_AK1__.RAST.CDS.3751 or Vibrio_shilonii_AK1__.RAST.CDS.4068 | -
GLXCL: glyoxalate carboligase | 2 glyoxylate + H+ => 2-Hydroxy-3-oxopropanoate + CO2 | cytosol | 4.1.1.47 | Vibrio_shilonii_AK1__.RAST.CDS.3753 | -
HPYRI: hydroxypyruvate isomerase | 3-hydroxypyruvate <=> 2-Hydroxy-3-oxopropanoate | cytosol | 5.3.1.22 | Vibrio_shilonii_AK1__.RAST.CDS.3754 | -
TRSAR: tartronate semialdehyde reductase irreversible | 2-Hydroxy-3-oxopropanoate + H+ + NADH => D-glycerate + NAD+ | cytosol | - | Vibrio_shilonii_AK1__.RAST.CDS.3755 or Vibrio_shilonii_AK1__.RAST.CDS.4597 | -
TRSARry: tartronate semialdehyde reductase, NADP | 2-Hydroxy-3-oxopropanoate + H+ + NADPH <=> D-glycerate + NADP+ | cytosol | 1.1.1.60 | Vibrio_shilonii_AK1__.RAST.CDS.3755 or Vibrio_shilonii_AK1__.RAST.CDS.4597 | -
GLXO1: Glyoxylate Oxidase | glyoxylate + H2O + NAD+ => 2 H+ + NADH + oxalate(2-) | cytosol | - | Vibrio_shilonii_AK1__.RAST.CDS.4957 or Vibrio_shilonii_AK1__.RAST.CDS.4922 or Vibrio_shilonii_AK1__.RAST.CDS.1650 or Vibrio_shilonii_AK1__.RAST.CDS.3273 or Vibrio_shilonii_AK1__.RAST.CDS.5177 | -
GLYCLTDx: Glycolate dehydrogenase (NAD) | glyoxylate + H+ + NADH => glycolate + NAD+ | cytosol | 1.1.1.26 | Vibrio_shilonii_AK1__.RAST.CDS.2288 and unknown gene | -
GLYCLTDy: Glycolate Dehydrogenase (NADP) | glyoxylate + H+ + NADPH => glycolate + NADP+ | cytosol | 1.1.1.79 | unknown gene and Vibrio_shilonii_AK1__.RAST.CDS.2288 | -
PGLYCP: Phosphoglycolate Phosphatase | 2-phosphonatoglycolate(3-) + H2O => glycolate + phosphate | cytosol | 3.1.3.18 | Vibrio_shilonii_AK1__.RAST.CDS.961 | -